hydroxylated mugineic acid phytosiderophore biosynthesis

Organism: Oryza sativa japonica
Source: OryzaCyc PMN 17 (computationally predicted pathway/genome database)

Identifier: PWY-5925
Pathway class: Siderophore and Metallophore Biosynthesis
References: PMID 8061321, 11346963, 9952442

Summary:
Supporting evidence for this pathway in Oryza sativa Japonica Group: The expected taxonomic range of the pathway includes Oryza sativa Japonica Group, and, enzyme(s) that catalyzes one or more of the key reactions in this pathway were predicted in Oryza sativa Japonica Group. Summary from MetaCyc: Graminaceous plants use the chelating method for iron absorption (also referred to as strategy II Fe-uptake). These plants secrete Fe-chelating siderophores of the mugineate type into the rhizopshere. seven of these compounds, which have six coordination sites (3 -COOH, 2 -NH and 1 -OH) that bind Fe(III), have been identified. Extensive biochemical and physiological studies have identified the pathway and the corresponding genes [PMID 8061321]. Variations in the amounts of phytosiderophore secreted by different species lead to differences in tolerance to iron defficiency [PMID 11346963]. Hordeum vulgare, which is the most resistant to Fe-deficieny, secretes very high amounts of mugineate-type siderophores, including the hydroxylated species 3-epihydroxy-2'-deoxymugineate and 3-epihydroxymugineate [PMID 9952442].

Steps:
1. 2'-deoxymugineate + 2-oxoglutarate + dioxygen => H+ + mugineate + succinate + CO2 (EC 1.14.11.24; 1.14.11.24-RXN)
   enzyme: 2'-deoxymugineic-acid 2'-dioxygenase, encoded by Os07g0169600
2. mugineate + 2-oxoglutarate + dioxygen => 3-epihydroxymugineate + succinate + CO2 (EC 1.14.11.25; RXN-7982)
   no enzyme is linked to this step in the database
3. 2'-deoxymugineate + 2-oxoglutarate + dioxygen => 3-epihydroxy-2'-deoxymugineate + succinate + CO2 + H+ (EC 1.14.11.25; RXN-7983)
   no enzyme is linked to this step in the database

Genes (1): GA20OX3
